Organism: Scytalopus superciliaris. Proteins placed by automatic annotation (unreviewed entries).

Member: L-serine-phosphatidylethanolamine phosphatidyltransferase (EC 2.7.8.29). Genes: Ptdss1_0 (SCYSUP_R12693, A0A7L1YM91)
  a 1,2-diacyl-sn-glycero-3-phosphoethanolamine + L-serine = a 1,2-diacyl-sn-glycero-3-phospho-L-serine + ethanolamine [RHEA:27606]
  1-hexadecanoyl-2-(4Z,7Z,10Z,13Z,16Z,19Z-docosahexaenoyl)-sn-glycero-3-phosphoethanolamine + L-serine = 1-hexadecanoyl-2-(4Z,7Z,10Z,13Z,16Z,19Z-docosahexaenoyl)-sn-glycero-3-phosphoserine + ethanolamine [RHEA:41488]
  1-octadecanoyl-2-(5Z,8Z,11Z,14Z)-eicosatetraenoyl-sn-glycero-3-phosphoethanolamine + L-serine = 1-octadecanoyl-2-(5Z,8Z,11Z,14Z)-eicosatetraenoyl-sn-glycero-3-phosphoserine + ethanolamine [RHEA:41500]
  1-hexadecanoyl-2-(9Z-octadecenoyl)-sn-glycero-3-phosphoethanolamine + L-serine = 1-hexadecanoyl-2-(9Z-octadecenoyl)-sn-glycero-3-phospho-L-serine + ethanolamine [RHEA:41484]
  1-(1Z-octadecenyl)-2-(4Z,7Z,10Z,13Z,16Z,19Z-docosahexaenoyl)-sn-glycero-3-phosphoethanolamine + L-serine = 1-(1Z-octadecenyl)-2-(4Z,7Z,10Z,13Z,16Z,19Z-docosahexaenoyl)-sn-glycero-3-phospho-L-serine + ethanolamine [RHEA:41496]
  1-octadecanoyl-2-(9Z-octadecenoyl)-sn-glycero-3-phosphoethanolamine + L-serine = 1-octadecanoyl-2-(9Z-octadecenoyl)-sn-glycero-3-phospho-L-serine + ethanolamine [RHEA:40795]
  1-(1Z-octadecenyl)-2-(5Z,8Z,11Z,14Z- eicosatetraenoyl)-sn-glycero-3-phosphoethanolamine + L-serine = 1-(1Z-octadecenyl)-2-(5Z,8Z,11Z,14Z-eicosatetraenoyl)-sn-glycero-3-phospho-L-serine + ethanolamine [RHEA:41604]
  1-(1Z-octadecenyl)-2-(9Z-octadecenoyl)-sn-glycero-3-phosphoethanolamine + L-serine = 1-(1Z-octadecenyl)-2-(9Z-octadecenoyl)-sn-glycero-3-phospho-L-serine + ethanolamine [RHEA:41600]
  1-octadecanoyl-2-(4Z,7Z,10Z,13Z,16Z,19Z-docosahexaenoyl)-sn-glycero-3-phosphoethanolamine + L-serine = 1-octadecanoyl-2-(4Z,7Z,10Z,13Z,16Z,19Z-docosahexaenoyl)-sn-glycero-3-phosphoserine + ethanolamine [RHEA:41492]
Member: L-serine-phosphatidylethanolamine phosphatidyltransferase (EC 2.7.8.29). Genes: Ptdss1_1 (SCYSUP_R01198, A0A7L1Z0D6)
  a 1,2-diacyl-sn-glycero-3-phosphoethanolamine + L-serine = a 1,2-diacyl-sn-glycero-3-phospho-L-serine + ethanolamine [RHEA:27606]
  a 1,2-diacyl-sn-glycero-3-phosphocholine + L-serine = a 1,2-diacyl-sn-glycero-3-phospho-L-serine + choline [RHEA:45088]

Pathway: phosphatidylserine biosynthesis (phospholipid metabolism) in Scytalopus superciliaris.
